Steroid degradation - Arenibacter antarcticus
KEGG pathway aanr00984
Organism: Arenibacter antarcticus (Prokaryotes > Bacteria > Bacteroidota > Arenibacter)
Projected from a reference pathway through KEGG orthologs, so not all of it need apply to this organism.
Only part of this genome's gene assignments is listed here.
Class: Metabolism > Xenobiotics biodegradation and metabolism

Reactions:
3-[(3aS,4S,5R,7aS)-5-Hydroxy-7a-methyl-1-oxooctahydro-1H-inden-4-yl]-3-oxopropanoyl-CoA => Acetyl-CoA + (3aS,4S,5R,7aS)-5-Hydroxy-7a-methyl-1-oxooctahydro-1H-indene-4-carboxyl-CoA. 3-[(3aS,4S,5R,7aS)-5-Hydroxy-7a-methyl-1-oxooctahydro-1H-inden-4-yl]-3-oxopropanoyl-CoA + CoA <=> (3aS,4S,5R,7aS)-5-Hydroxy-7a-methyl-1-oxooctahydro-1H-indene-4-carboxyl-CoA + Acetyl-CoA (R13479, EC 2.3.1.16). Catalysed by acetyl-CoA acyltransferase: fadA (KCTC52924_03349).
9-Carboxy-6-methyl-3,7-dioxononanoyl-CoA => Acetyl-CoA + 7-Carboxy-4-methyl-5-oxoheptanoyl-CoA. 9-Carboxy-6-methyl-3,7-dioxononanoyl-CoA + CoA <=> 7-Carboxy-4-methyl-5-oxoheptanoyl-CoA + Acetyl-CoA (R13483, EC 2.3.1.16). Catalysed by acetyl-CoA acyltransferase: fadA.
3,24-Dioxocholest-4-en-26-oyl-CoA => Propanoyl-CoA + 3-Oxochol-4-en-24-oyl-CoA. 3,24-Dioxocholest-4-en-26-oyl-CoA + CoA <=> 3-Oxochol-4-en-24-oyl-CoA + Propanoyl-CoA (R13467, EC 2.3.1.16). Catalysed by acetyl-CoA acyltransferase: fadA.
3,22-Dioxochol-4-en-24-oyl-CoA => Acetyl-CoA + 3-Oxopregnene-20-carboxyl-CoA. 3,22-Dioxochol-4-en-24-oyl-CoA + CoA <=> 3-Oxopregnene-20-carboxyl-CoA + Acetyl-CoA (R13471, EC 2.3.1.16). Catalysed by acetyl-CoA acyltransferase: fadA.
